Organism: Secale cereale
Source: MapMan bin assignment (PLAZA 5.0)

Ubiquitin adaptor protein (12):
GWHGASIY019088, GWHGASIY042151, GWHGASIY016429, GWHGASIY029010, GWHGASIY014480, GWHGASIY032860, GWHGASIY021630, GWHGASIY003879, GWHGASIY039574, GWHGASIY002424, GWHGASIY039790, GWHGASIY002420

Deubiquitination (7):
GWHGASIY018489, GWHGASIY015413, GWHGASIY001925, GWHGASIY009445, GWHGASIY001926, GWHGASIY014880, GWHGASIY015416

MapMan bin: Vesicle trafficking > endocytic trafficking > ubiquitylated cargo adaptation
Identifier: 22.4.3
Parent bin: Vesicle trafficking > endocytic trafficking
Child terms with annotated genes: Vesicle trafficking > endocytic trafficking > ubiquitylated cargo adaptation > ubiquitin adaptor protein (TOL) (12); Vesicle trafficking > endocytic trafficking > ubiquitylated cargo adaptation > cargo deubiquitination (7)
